Mitochondrial fatty acid beta-oxidation in Drosophila virilis

Class: Lipid metabolism. Proteins placed by automatic annotation (unreviewed entries).

Member: medium-chain acyl-CoA dehydrogenase (EC 1.3.8.7). Genes: Dvir\GJ11482 (Dvir_GJ11482, B4LGR7)
  a medium-chain 2,3-saturated fatty acyl-CoA + oxidized [electron-transfer flavoprotein] + H(+) = a medium-chain (2E)-enoyl-CoA + reduced [electron-transfer flavoprotein] [RHEA:14477]
